Organism: Petunia axillaris
Source: MapMan bin assignment (PLAZA 5.0)

Genes assigned to this bin (2):
- Peaxi162Scf00368g00095
- Peaxi162Scf00014g00085

MapMan bin: Protein homeostasis > ubiquitin-proteasome system > 26S proteasome > 20S core particle > alpha-type components > component alpha type-3
Identifier: 19.2.5.1.1.3
Parent bin: Protein homeostasis > ubiquitin-proteasome system > 26S proteasome > 20S core particle > alpha-type components
